Organism: Danaus chrysippus. Proteins placed by automatic annotation (unreviewed entries).

Other members. Genes: DCHRY22_LOCUS7487 (A0A8J2QQ05)

Pathway: L-methionine biosynthesis via de novo pathway (amino-acid biosynthesis) in Danaus chrysippus.
